Organism: Microbispora catharanthi. Proteins placed by automatic annotation (unreviewed entries).

Sub-pathway: GMP from XMP (L-Gln route)
Step 1 of 1: GMP synthase (glutamine-hydrolyzing) (EC 6.3.5.2). Genes: guaA (FH610_007790, A0A5N6C1V8)
  XMP + L-glutamine + ATP + H2O = GMP + L-glutamate + AMP + diphosphate + 2 H(+) [RHEA:11680]

Pathway: GMP biosynthesis (purine metabolism) in Microbispora catharanthi.
